Glycolysis in Mumia ZJ1417

Genome GCF_014127285.1 (Actinomycetota); 11 of 18 orthologous groups present.

- Pgi, Glucose-6-phosphate isomerase (COG0166; EC 5.3.1.9): H4N58_RS10950 (WP_243845115.1, 544 aa)
  alpha-D-glucose 6-phosphate = beta-D-fructose 6-phosphate
- PfkA, 6-phosphofructokinase, ATP- or PPi-dependent (COG0205; EC 2.7.1.11;EC 2.7.1.90): H4N58_RS07725 (WP_167251898.1, 341 aa), H4N58_RS18725 (WP_167251252.1, 439 aa)
  beta-D-fructose 6-phosphate + ATP = beta-D-fructose 1,6-bisphosphate + ADP + H(+); beta-D-fructose 6-phosphate + diphosphate = beta-D-fructose 1,6-bisphosphate + phosphate + H(+)
- RbsK, 6-phosphofructokinase, ribokinase family (COG0524; EC 2.7.1.11): H4N58_RS04595 (WP_208322274.1, 305 aa), H4N58_RS07525 (WP_167008240.1, 326 aa), H4N58_RS07645 (WP_167252075.1, 306 aa), H4N58_RS08435 (WP_243843128.1, 279 aa), H4N58_RS11440 (WP_167250660.1, 372 aa), H4N58_RS18560 (WP_167251288.1, 301 aa)
  beta-D-fructose 6-phosphate + ATP = beta-D-fructose 1,6-bisphosphate + ADP + H(+)
- Fba, Fructose bisphosphate aldolase, class II (COG0191; EC 4.1.2.13): H4N58_RS18190 (WP_167251357.1, 340 aa)
  beta-D-fructose 1,6-bisphosphate = D-glyceraldehyde 3-phosphate + dihydroxyacetone phosphate
- FbaB, Fructose bisphosphate aldolase, class IA (COG1830; EC 4.1.2.13): H4N58_RS07650 (WP_167008305.1, 298 aa)
  beta-D-fructose 1,6-bisphosphate = D-glyceraldehyde 3-phosphate + dihydroxyacetone phosphate
- TpiA, Triosephosphate isomerase (COG0149; EC 5.3.1.1): H4N58_RS10980 (WP_167002999.1, 268 aa)
  D-glyceraldehyde 3-phosphate = dihydroxyacetone phosphate
- GapA, Glyceraldehyde-3-phosphate dehydrogenase (COG0057; EC 1.2.1.12): H4N58_RS10990 (WP_167003003.1, 334 aa)
  D-glyceraldehyde 3-phosphate + phosphate + NAD(+) = (2R)-3-phospho-glyceroyl phosphate + NADH + H(+)
- Pgk, 3-phosphoglycerate kinase (COG0126; EC 2.7.2.3): H4N58_RS10985 (WP_167003001.1, 396 aa)
  (2R)-3-phosphoglycerate + ATP = (2R)-3-phospho-glyceroyl phosphate + ADP
- GpmA, Phosphoglycerate mutase, BPG-dependent (COG0588; EC 5.4.2.11): H4N58_RS02825 (WP_167001443.1, 249 aa)
  (2R)-2-phosphoglycerate = (2R)-3-phosphoglycerate
- Eno, Enolase (COG0148; EC 4.2.1.11): H4N58_RS04235 (WP_167001721.1, 425 aa)
  (2R)-2-phosphoglycerate = phosphoenolpyruvate + H2O
- PykF, Pyruvate kinase (COG0469; EC 2.7.1.40): H4N58_RS08085 (WP_167008518.1, 485 aa)
  pyruvate + ATP = phosphoenolpyruvate + ADP + H(+)
Not found in this genome: Glk (COG0837), Hxk (COG5026), OxdD (COG2140), Pfk2 (COG4809), Fba1 (COG3588), GpmI (COG0696), ApgM (COG3635)
